A KEGG organism pathway
Organism: Duffyella gerundensis (Prokaryotes > Bacteria > Enterobacteria > Duffyella)
Projected from a reference pathway through KEGG orthologs, so not all of it need apply to this organism.

Reactions
  Phenylpyruvate <=> L-Phenylalanine. L-Phenylalanine + 2-Oxoglutarate <=> Phenylpyruvate + L-Glutamate (R00694, EC 2.6.1.1, 2.6.1.57, 2.6.1.9). Catalysed by aspartate aminotransferase: aspC (EM595_1307); histidinol-phosphate aminotransferase: hisC (EM595_2356); aromatic-amino-acid transaminase: tyrB (EM595_3190).
  D-Phenylalanine => Phenylpyruvate. D-Phenylalanine + H2O + Quinone <=> Phenylpyruvate + Ammonia + Hydroquinone (R01374, EC 1.4.5.1). Catalysed by D-amino-acid dehydrogenase: dadA (EM595_2022).
  L-Phenylalanine => N-Acetyl-L-phenylalanine. Acetyl-CoA + L-Phenylalanine <=> CoA + N-Acetyl-L-phenylalanine (R00693, EC 2.3.1.53). Catalysed by L-phenylalanine/L-methionine N-acetyltransferase: EM595_0170.

Name of this pathway: Phenylalanine metabolism - Duffyella gerundensis
KEGG pathway ege00360
Class: Metabolism > Amino acid metabolism
